L-threonine biosynthesis in Microvirga guangxiensis

Class: Amino-acid biosynthesis. Proteins placed by automatic annotation (unreviewed entries).

Sub-pathway: L-threonine from L-aspartate
Step 1 of 5: aspartate kinase (EC 2.7.2.4). Genes: SAMN02927923_01032 (A0A1G5EMW7)
  L-aspartate + ATP = 4-phospho-L-aspartate + ADP [RHEA:23776]
Step 2 of 5: aspartate-semialdehyde dehydrogenase (EC 1.2.1.11). Genes: asd (SAMN02927923_00768, A0A1G5DTG3)
  L-aspartate 4-semialdehyde + phosphate + NADP(+) = 4-phospho-L-aspartate + NADPH + H(+) [RHEA:24284]
Step 4 of 5: homoserine kinase (EC 2.7.1.39). Genes: thrB (SAMN02927923_02707, A0A1G5JLT4)
  L-homoserine + ATP = O-phospho-L-homoserine + ADP + H(+) [RHEA:13985]
Step 5 of 5: threonine synthase (EC 4.2.3.1). Genes: SAMN02927923_02714 (A0A1G5JKU3)
  O-phospho-L-homoserine + H2O = L-threonine + phosphate [RHEA:10840]

Not placed at a step:
Other members. Genes: SAMN02927923_02351 (A0A1G5IXG3)
